MapMan bin: RNA processing > pre-mRNA splicing > U2-type-intron-specific major spliceosome > U2 small nuclear ribonucleoprotein particle (snRNP) > splicing factor 3B complex
Species: Cucumis sativus L.
Database: MapMan bin assignment (PLAZA 5.0)
Identifier: 16.2.1.2.4
Parent bin: RNA processing > pre-mRNA splicing > U2-type-intron-specific major spliceosome > U2 small nuclear ribonucleoprotein particle (snRNP)
Child terms with annotated genes: RNA processing > pre-mRNA splicing > U2-type-intron-specific major spliceosome > U2 small nuclear ribonucleoprotein particle (snRNP) > splicing factor 3B complex > component SF3B1 (1); RNA processing > pre-mRNA splicing > U2-type-intron-specific major spliceosome > U2 small nuclear ribonucleoprotein particle (snRNP) > splicing factor 3B complex > component SF3B2 (1); RNA processing > pre-mRNA splicing > U2-type-intron-specific major spliceosome > U2 small nuclear ribonucleoprotein particle (snRNP) > splicing factor 3B complex > component SF3B3 (1); RNA processing > pre-mRNA splicing > U2-type-intron-specific major spliceosome > U2 small nuclear ribonucleoprotein particle (snRNP) > splicing factor 3B complex > component SF3B4 (1); RNA processing > pre-mRNA splicing > U2-type-intron-specific major spliceosome > U2 small nuclear ribonucleoprotein particle (snRNP) > splicing factor 3B complex > component SF3B5 (2)

RNA processing > pre-mRNA splicing > U2-type-intron-specific major spliceosome > U2 small nuclear ribonucleoprotein particle (snRNP) > splicing factor 3B complex > component SF3B1 (1):
CsaV3_4G009520

RNA processing > pre-mRNA splicing > U2-type-intron-specific major spliceosome > U2 small nuclear ribonucleoprotein particle (snRNP) > splicing factor 3B complex > component SF3B2 (1):
- CsaV3_2G009900

RNA processing > pre-mRNA splicing > U2-type-intron-specific major spliceosome > U2 small nuclear ribonucleoprotein particle (snRNP) > splicing factor 3B complex > component SF3B3 (1):
- CsaV3_5G006650

RNA processing > pre-mRNA splicing > U2-type-intron-specific major spliceosome > U2 small nuclear ribonucleoprotein particle (snRNP) > splicing factor 3B complex > component SF3B4 (1):
CsaV3_3G015880

RNA processing > pre-mRNA splicing > U2-type-intron-specific major spliceosome > U2 small nuclear ribonucleoprotein particle (snRNP) > splicing factor 3B complex > component SF3B5 (2):
CsaV3_3G012020 CsaV3_6G051140
